Organism: Beggiatoa alba B18LD. Proteins placed by automatic annotation (unreviewed entries).

Sub-pathway: 2-hydroxy-3-oxobutyl phosphate from D-ribulose 5-phosphate
Step 1 of 1: 3,4-dihydroxy-2-butanone-4-phosphate synthase (EC 4.1.99.12). Genes: ribB (BegalDRAFT_1167, I3CEM6)
  D-ribulose 5-phosphate = (2S)-2-hydroxy-3-oxobutyl phosphate + formate + H(+) [RHEA:18457]

Sub-pathway: 5-amino-6-(D-ribitylamino)uracil from GTP
Step 2 of 4: diaminohydroxyphosphoribosylaminopyrimidine deaminase (EC 3.5.4.26); 5-amino-6-(5-phosphoribosylamino)uracil reductase (EC 1.1.1.193). Genes: BegalDRAFT_2857 (I3CJ97)
  2,5-diamino-6-hydroxy-4-(5-phosphoribosylamino)-pyrimidine + H2O + H(+) = 5-amino-6-(5-phospho-D-ribosylamino)uracil + NH4(+) [RHEA:21868]
  5-amino-6-(5-phospho-D-ribitylamino)uracil + NADP(+) = 5-amino-6-(5-phospho-D-ribosylamino)uracil + NADPH + H(+) [RHEA:17845]

Sub-pathway: riboflavin from 2-hydroxy-3-oxobutyl phosphate and 5-amino-6-(D-ribitylamino)uracil
Step 1 of 2: 6,7-dimethyl-8-ribityllumazine synthase (EC 2.5.1.78). Genes: ribH (BegalDRAFT_1166, I3CEM5)
  (2S)-2-hydroxy-3-oxobutyl phosphate + 5-amino-6-(D-ribitylamino)uracil = 6,7-dimethyl-8-(1-D-ribityl)lumazine + phosphate + 2 H2O + H(+) [RHEA:26152]

Pathway: riboflavin biosynthesis (cofactor biosynthesis) in Beggiatoa alba B18LD.
